Pathway: Cytosolic DNA-sensing pathway - Nipponia nippon (crested ibis)
KEGG pathway nni04623
Organism: Nipponia nippon (crested ibis) (Eukaryotes > Animals > Birds > other Neoaves)
Projected from a reference pathway through KEGG orthologs, so not all of it need apply to this organism.
Class: Organismal Systems > Immune system

## Interactions and regulation (reference wiring, genes placed by orthology)
  Key: -> activation, -| inhibition, => induced expression, =| repressed expression, --- binding, -+- dissociation, ..> indirect effect, -/- lost interaction, ... state change.
  DNASE2B -| DNA (indirect effect)
  DNA -> CGAS; DDX41
  DNA -> RIGI (indirect effect)
  DDX41 -> STING1
  CGAS => Cyclic GMP-AMP
  Cyclic GMP-AMP -> STING1 (binding/association)
  RIGI -> MAVS
  MAVS -> NFKB1 (indirect effect)
  MAVS --- STING1
  NFKB1 => IL6
  SAMHD1 -| DNA (indirect effect)
  ADAR -| DNA (indirect effect)
  the complex of ZDHHC1 + STING1 -> TBK1; IKBKE
  IKBKE --- IRF7
  IRF7 => IFNK group (IFNK, 104017291 [IFNA], 104017293 [IFNA], 104017929 [IFNA]); 104017595 [IFNB]
  TBK1 --- IRF7
  RIPK1 -> IKBKB (phosphorylation)
  IKBKB phosphorylates NFKBIA
  NFKBIA -+- NFKB1
  NFKB1 => 104012433 [CCL4]/104012434 [CCL4]; 104012432 [CCL5]
  NLRP6 -> the complex of RIPK1 + FADD + 104012458 [CASP1] + CASP8
  CASP8 -> CASP3/CASP7/104022617 [CASP7]
  CASP3/CASP7/104022617 [CASP7] -> GSDME
  104012458 [CASP1] -> 104022599 [IL1B]; IL18

## Genes
  POLR3A (104015227): DNA-directed RNA polymerase III subunit RPC1 [K03018; EC 2.7.7.6]
  POLR3B (104020707): DNA-directed RNA polymerase III subunit RPC2 [K03021; EC 2.7.7.6]
  POLR3C (104014438): DNA-directed RNA polymerase III subunit RPC3 [K03023]
  POLR3D (104019554): DNA-directed RNA polymerase III subunit RPC4 [K03026]
  POLR3E (104015055): DNA-directed RNA polymerase III subunit RPC5 isoform X1 [K14721]
  POLR1C (104018668): DNA-directed RNA polymerases I and III subunit RPAC1 [K03027]
  104021099: DNA-directed RNA polymerases I and III subunit RPAC2-like [K03020]
  POLR3H (104021645): DNA-directed RNA polymerase III subunit RPC8 isoform X1 [K03022]
  POLR3G (104016079): LOW QUALITY PROTEIN: DNA-directed RNA polymerase III subunit RPC7 [K03024]
  POLR3F (104009538): DNA-directed RNA polymerase III subunit RPC6 [K03025]
  POLR2E (104016255): DNA-directed RNA polymerases I, II, and III subunit RPABC1 [K03013]
  POLR2F (104021689): DNA-directed RNA polymerases I, II, and III subunit RPABC2 [K03014]
  POLR2H (104015624): DNA-directed RNA polymerases I, II, and III subunit RPABC3 isoform X1 [K03016]
  POLR2K (104016438): DNA-directed RNA polymerases I, II, and III subunit RPABC4 [K03009]
  RIGI (104011949): probable ATP-dependent RNA helicase DDX58 [K12646; EC 5.6.2.6]
  MAVS (104018557): LOW QUALITY PROTEIN: mitochondrial antiviral-signaling protein [K12648]
  NFKB1 (104021184): nuclear factor NF-kappa-B p105 subunit [K02580]
  IL6 (104013985): interleukin-6 [K05405]
  G3BP1 (104014212): ras GTPase-activating protein-binding protein 1 isoform X1 [K17265; EC 5.6.2.5, 5.6.2.3]
  CGAS (104022036): cyclic GMP-AMP synthase [K17834; EC 2.7.7.86]
  STING1 (104022143): stimulator of interferon genes protein [K12654]
  ZDHHC1 (104017438): probable palmitoyltransferase ZDHHC1 [K20027; EC 2.3.1.225]
  DDX41 (104018949): probable ATP-dependent RNA helicase DDX41 [K13116; EC 5.6.2.7]
  TBK1 (104011019): serine/threonine-protein kinase TBK1 [K05410; EC 2.7.11.10]
  IKBKE (104013118): inhibitor of nuclear factor kappa-B kinase subunit epsilon [K07211; EC 2.7.11.10]
  IRF7 (104017322): interferon regulatory factor 7 [K09447]
  IFNK (104013672): interferon epsilon [K05414]
  104017291: interferon-like [K05414]
  104017293: interferon-like [K05414]
  104017929: interferon kappa-like [K05414]
  104017595: LOW QUALITY PROTEIN: interferon-like [K05415]
  RIPK1 (104021840): receptor-interacting serine/threonine-protein kinase 1 [K02861; EC 2.7.11.1]
  IKBKB (104016028): inhibitor of nuclear factor kappa-B kinase subunit beta [K07209; EC 2.7.11.10]
  NFKBIA (104011799): NF-kappa-B inhibitor alpha [K04734]
  104012433: C-C motif chemokine 4-like [K12964]
  104012434: C-C motif chemokine 4 homolog isoform X1 [K12964]
  104012432: C-C motif chemokine 5-like [K12499]
  NLRP6 (104011420): NACHT, LRR and PYD domains-containing protein 3-like [K12800]
  FADD (104009489): FAS-associated death domain protein [K02373]
  CASP8 (104010196): caspase-8 [K04398; EC 3.4.22.61]
  104012458: caspase-1-like [K01370; EC 3.4.22.36]
  MLKL (104017499): mixed lineage kinase domain-like protein [K08849; EC 2.7.11.1]
  CASP3 (104021286): caspase-3 [K02187; EC 3.4.22.56]
  CASP7 (104022338): caspase-7 [K04397; EC 3.4.22.60]
  104022617: caspase-3-like [K04397; EC 3.4.22.60]
  GSDME (104013933): non-syndromic hearing impairment protein 5 [K22146]
  104022599: interleukin-1 receptor antagonist protein-like [K04519]
  IL18 (104019045): interleukin-18 [K05482]
  ADAR (104012041): double-stranded RNA-specific adenosine deaminase [K12968; EC 3.5.4.37]
  SAMHD1 (104020010): deoxynucleoside triphosphate triphosphohydrolase SAMHD1 [K22544; EC 3.1.5.-]
  DNASE2B (104015463): deoxyribonuclease-2-beta [K01158; EC 3.1.22.1]
